# Thiamine metabolism - Citrus sinensis (Valencia orange)
KEGG pathway cit00730
Organism: Citrus sinensis (Valencia orange) (Eukaryotes > Plants > Eudicots > Rue family)
Genes are placed on KEGG's reference pathway by orthology. The organism may not use every step.
Class: Metabolism > Metabolism of cofactors and vitamins

Thiamine salvage pathway, HMP/HET => TMP (module M00899, complete in this genome):
Step 1: 5-(2-Hydroxyethyl)-4-methylthiazole => 4-Methyl-5-(2-phosphooxyethyl)thiazole. ATP + 5-(2-Hydroxyethyl)-4-methylthiazole <=> ADP + 4-Methyl-5-(2-phosphooxyethyl)thiazole (R04448, EC 2.7.1.50). Catalysed by hydroxyethylthiazole kinase: 102618396.
Step 2: New starting compound: 4-Amino-5-hydroxymethyl-2-methylpyrimidine => 4-Amino-2-methyl-5-(phosphooxymethyl)pyrimidine. ATP + 4-Amino-5-hydroxymethyl-2-methylpyrimidine <=> ADP + 4-Amino-2-methyl-5-(phosphooxymethyl)pyrimidine (R03471, EC 2.7.1.49). Catalysed by hydroxymethylpyrimidine kinase / phosphomethylpyrimidine kinase / thiamine-phosphate diphosphorylase: 102610242.
Step 3: 4-Amino-2-methyl-5-(phosphooxymethyl)pyrimidine => 4-Amino-5-hydroxymethyl-2-methylpyrimidine diphosphate. ATP + 4-Amino-2-methyl-5-(phosphooxymethyl)pyrimidine <=> ADP + 4-Amino-5-hydroxymethyl-2-methylpyrimidine diphosphate (R04509, EC 2.7.4.7). Catalysed by hydroxymethylpyrimidine kinase / phosphomethylpyrimidine kinase / thiamine-phosphate diphosphorylase: 102610242.
Step 4: 4-Amino-5-hydroxymethyl-2-methylpyrimidine diphosphate + 4-Methyl-5-(2-phosphooxyethyl)thiazole => Thiamin monophosphate. 4-Amino-5-hydroxymethyl-2-methylpyrimidine diphosphate + 4-Methyl-5-(2-phosphooxyethyl)thiazole <=> Diphosphate + Thiamin monophosphate (R03223, EC 2.5.1.3). Catalysed by hydroxymethylpyrimidine kinase / phosphomethylpyrimidine kinase / thiamine-phosphate diphosphorylase: 102610242.

Thiamine biosynthesis, plants, AIR (+ NAD+) => TMP/thiamine/TPP (module M00897, partly present):
Step 1: Glycine + NAD+ => ADP-5-ethyl-4-methylthiazole-2-carboxylate. NAD+ + Glycine + [Protein]-L-cysteine <=> ADP-5-ethyl-4-methylthiazole-2-carboxylate + Nicotinamide + [Protein]-dehydroalanine + 3 H2O (R10685, EC 2.4.2.60). Catalysed by cysteine-dependent adenosine diphosphate thiazole synthase: thi (102626594), 102629135.
Step 2: ADP-5-ethyl-4-methylthiazole-2-carboxylate => 2-(2-Carboxy-4-methylthiazol-5-yl)ethyl phosphate. Reaction R10711. No gene is listed for this step.
Step 3: New starting compound: Aminoimidazole ribotide => 4-Amino-2-methyl-5-(phosphooxymethyl)pyrimidine. Reaction R03472. No gene is listed for this step.
Step 4: 4-Amino-2-methyl-5-(phosphooxymethyl)pyrimidine => 4-Amino-5-hydroxymethyl-2-methylpyrimidine diphosphate. Reaction R04509 (102610242), as in step 3 of module M00899.
Step 5: 4-Amino-5-hydroxymethyl-2-methylpyrimidine diphosphate + 2-(2-Carboxy-4-methylthiazol-5-yl)ethyl phosphate => Thiamin monophosphate. 4-Amino-5-hydroxymethyl-2-methylpyrimidine diphosphate + 2-(2-Carboxy-4-methylthiazol-5-yl)ethyl phosphate <=> Thiamin monophosphate + Diphosphate + CO2 (R10712, EC 2.5.1.3). Catalysed by hydroxymethylpyrimidine kinase / phosphomethylpyrimidine kinase / thiamine-phosphate diphosphorylase: 102610242.
Step 6: Thiamin monophosphate => Thiamine. Thiamin monophosphate + H2O <=> Thiamine + Orthophosphate (R02135, EC 3.1.3.100). Catalysed by ribosome biogenesis GTPase / thiamine phosphate phosphatase: 102627863; thiamine phosphate phosphatase / amino-HMP aminohydrolase: 102608151, 102611688.
Step 7: Thiamine => Thiamin diphosphate. ATP + Thiamine <=> AMP + Thiamin diphosphate (R00619, EC 2.7.6.2). Catalysed by thiamine pyrophosphokinase: 102620459.

Further reactions:
* Thiamin diphosphate => Thiamin monophosphate. Thiamin diphosphate + H2O <=> Thiamin monophosphate + Orthophosphate (R00615, EC 3.6.1.15, 3.6.1.-). Catalysed by nucleoside-triphosphatase: 102631298; ribosome biogenesis GTPase / thiamine phosphate phosphatase: 102627863.
* Thiamin diphosphate => Thiamin triphosphate. Thiamin diphosphate + ADP <=> Thiamin triphosphate + AMP (R11319, EC 2.7.4.3). Catalysed by adenylate kinase: 102614932, 102616896, 102619587, 102622174, 102627417, 102628633, 102630046, 102630068.
* N-Formyl-4-amino-5-aminomethyl-2-methylpyrimidine => 4-Amino-5-aminomethyl-2-methylpyrimidine. N-Formyl-4-amino-5-aminomethyl-2-methylpyrimidine + H2O <=> 4-Amino-5-aminomethyl-2-methylpyrimidine + Formate (R11313, EC 3.5.1.-). Catalysed by formylaminopyrimidine deformylase / aminopyrimidine aminohydrolase: 102622317.
* 4-Amino-5-aminomethyl-2-methylpyrimidine => 4-Amino-5-hydroxymethyl-2-methylpyrimidine. 4-Amino-5-aminomethyl-2-methylpyrimidine + H2O <=> 4-Amino-5-hydroxymethyl-2-methylpyrimidine + Ammonia (R09993, EC 3.5.99.-). Catalysed by formylaminopyrimidine deformylase / aminopyrimidine aminohydrolase: 102622317; thiamine phosphate phosphatase / amino-HMP aminohydrolase: 102608151, 102611688.
* D-Glyceraldehyde 3-phosphate + Pyruvate => 1-Deoxy-D-xylulose 5-phosphate. Pyruvate + D-Glyceraldehyde 3-phosphate <=> 1-Deoxy-D-xylulose 5-phosphate + CO2 (R05636, EC 2.2.1.7). Catalysed by 1-deoxy-D-xylulose-5-phosphate synthase: 102606967, 102618368, 102620503.
* [Enzyme]-cysteine + L-Cysteine => [Enzyme]-S-sulfanylcysteine. [Enzyme]-cysteine + L-Cysteine <=> [Enzyme]-S-sulfanylcysteine + L-Alanine (R07460, EC 2.8.1.7). Catalysed by cysteine desulfurase: 102611712.

Compounds on the reference map, across all species:
NAD+; Pyridoxal phosphate; Pyruvate; Glycine; Thiamin diphosphate; L-Tyrosine; L-Cysteine; D-Glyceraldehyde 3-phosphate; Thiamine; Thiamin monophosphate; 4-Amino-5-hydroxymethyl-2-methylpyrimidine; Thiamine acetic acid; Thiamin triphosphate; Aminoimidazole ribotide; 5-(2-Hydroxyethyl)-4-methylthiazole; 4-Methyl-5-(2-phosphooxyethyl)thiazole; 4-Amino-2-methyl-5-(phosphooxymethyl)pyrimidine; 4-Amino-5-hydroxymethyl-2-methylpyrimidine diphosphate; Thiamine aldehyde; 1-Deoxy-D-xylulose 5-phosphate; Iminoglycine; Sulfur-carrier protein; [Enzyme]-cysteine; [Enzyme]-S-sulfanylcysteine; Adenylyl-[sulfur-carrier protein]; Thiocarboxy-[sulfur-carrier protein]; N-Formyl-4-amino-5-aminomethyl-2-methylpyrimidine; 2-[(2R,5Z)-2-Carboxy-4-methylthiazol-5(2H)-ylidene]ethyl phosphate; 2-(2-Carboxy-4-methylthiazol-5-yl)ethyl phosphate; 4-Amino-5-aminomethyl-2-methylpyrimidine; ADP-5-ethyl-4-methylthiazole-2-carboxylate

Modules complete in this genome:
* Thiamine salvage pathway, HMP/HET => TMP (M00899)

Related pathways:
* Glycolysis / Gluconeogenesis; Purine metabolism; Glycine, serine and threonine metabolism; Cysteine and methionine metabolism; Phenylalanine, tyrosine and tryptophan biosynthesis; Vitamin B6 metabolism
